A KEGG organism pathway
Organism: Paenibacillus salivarius (Prokaryotes > Bacteria > Bacilli > Paenibacillus)
Projected from a reference pathway through KEGG orthologs, so not all of it need apply to this organism.
Only part of this genome's gene assignments is listed here.

Reactions:
* O-Acetyl-L-serine + Hydrogen sulfide => L-Cysteine. O-Acetyl-L-serine + Hydrogen sulfide <=> L-Cysteine + Acetate (R00897, EC 2.5.1.47). Catalysed by cysteine synthase: cysK (ACSFXJ_00330).

This pathway is Sulfur metabolism - Paenibacillus salivarius.
KEGG pathway pady00920
Class: Metabolism > Energy metabolism

Sulfur is an essential element for life and the metabolism of organic sulfur compounds plays an important role in the global sulfur cycle. Sulfur occurs in various oxidation states ranging from +6 in sulfate to -2 in sulfide (H2S). Sulfate reduction can occur in both an energy consuming assimilatory pathway and an energy producing dissimilatory pathway. The assimilatory pathway, which is found in a wide range of organisms, produces reduced sulfur compounds for the biosynthesis of S-containing amino acids and does not lead to direct excretion of sulfide. In the dissimilatory pathway, which is restricted to obligatory anaerobic bacterial and archaeal lineages, sulfate (or sulfur) is the terminal electron acceptor of the respiratory chain producing large quantities of inorganic sulfide. Both pathways start from the activation of sulfate by reaction with ATP to form adenylyl sulfate (APS). In the assimilatory pathway APS is converted to 3'-phosphoadenylyl sulfate (PAPS) and then reduced to sulfite, and sulfite is further reduced to sulfide by the assimilatory sulfite reductase. In the dissimilatory pathway APS is directly reduced to sulfite, and sulfite is further reduced to sulfide by the dissimilatory sulfite reductase. The capacity for oxidation of sulfur is quite widespread among bacteria and archaea, comprising phototrophs and chemolithoautotrophs. The SOX (sulfur-oxidation) system is a well-known sulfur oxidation pathway and is found in both photosynthetic and non-photosynthetic sulfur-oxidizing bacteria. Green sulfur bacteria and purple sulfur bacteria carry out anoxygenic photosynthesis with reduced sulfur compounds such as sulfide and elemental sulfur, as well as thiosulfate (in some species with the SOX system), as the electron donor for photoautotrophic growth. In some chemolithoautotrophic sulfur oxidizers (such as Thiobacillus denitrificans), it has been suggested that dissimilatory sulfur reduction enzymes operate in the reverse direction, forming a sulfur oxidation pathway from sulfite to APS and then to sulfate.
